Polyketide sugar unit biosynthesis - Aequorivita sublithincola
KEGG pathway asl00523
Organism: Aequorivita sublithincola (Prokaryotes > Bacteria > Bacteroidota > Aequorivita)
The steps and any description are KEGG's general ones. This genome's genes are matched to them by orthology.
Class: Metabolism > Metabolism of terpenoids and polyketides

dTDP-L-Rha biosynthesis, Glc-1P => dTDP-L-Rha (module M00793, complete in this genome):
1) D-Glucose 1-phosphate => dTDP-glucose. dTTP + D-Glucose 1-phosphate <=> Diphosphate + dTDP-glucose (R02328, EC 2.7.7.24). Catalysed by glucose-1-phosphate thymidylyltransferase: Aeqsu_0980, Aeqsu_2925, Aeqsu_2930.
2) dTDP-glucose => dTDP-4-oxo-6-deoxy-D-glucose. dTDP-glucose <=> dTDP-4-oxo-6-deoxy-D-glucose + H2O (R06513, EC 4.2.1.46). Catalysed by dTDP-glucose 4,6-dehydratase: Aeqsu_1194, Aeqsu_2928, Aeqsu_2933.
3) dTDP-4-oxo-6-deoxy-D-glucose <=> dTDP-4-dehydro-beta-L-rhamnose (R06514, EC 5.1.3.13). Catalysed by dTDP-4-dehydrorhamnose 3,5-epimerase: Aeqsu_2927, Aeqsu_2932.
4) dTDP-4-dehydro-beta-L-rhamnose => dTDP-L-rhamnose. dTDP-L-rhamnose + NADP+ <=> dTDP-4-dehydro-beta-L-rhamnose + NADPH + H+ (R02777, EC 1.1.1.133). Catalysed by dTDP-4-dehydrorhamnose reductase: Aeqsu_2926, Aeqsu_2931.

Compounds on the reference map, across all species:
D-Glucose 1-phosphate; dTDP-4-dehydro-beta-L-rhamnose; dTDP-glucose; dTDP-6-deoxy-beta-L-talose; dTDP-L-rhamnose; dTDP-4-amino-4,6-dideoxy-D-glucose; dTDP-D-glucuronate; dTDP-3,4-dioxo-2,6-dideoxy-D-glucose; dTDP-D-fucose; dTDP-4-dimethylamino-4,6-dideoxy-5-C-methyl-D-allose; dTDP-4-oxo-5-C-methyl-L-rhamnose; dTDP-4-amino-4,6-dideoxy-5-C-methyl-D-allose; dTDP-4-oxo-6-deoxy-D-glucose; dTDP-3-oxo-6-deoxy-D-glucose; dTDP-3-oxo-4,6-dideoxy-D-glucose; dTDP-3-amino-3,4,6-trideoxy-D-glucose; dTDP-D-desosamine; dTDP-6-deoxy-D-allose; dTDP-3-methyl-4-oxo-2,6-dideoxy-L-allose; dTDP-L-mycarose; Maltol; dTDP-L-megosamine; dTDP-L-olivose; dTDP-L-oleandrose; dTDP-4-oxo-2,6-dideoxy-D-glucose; dTDP-3-amino-3,6-dideoxy-D-glucose; dTDP-4-oxo-6-deoxy-D-allose; dTDP-4-oxo-2,6-dideoxy-L-mannose; dTDP-4-oxo-2,6-dideoxy-D-allose; dTDP-D-mycaminose; dTDP-3-amino-2,3,6-trideoxy-4-keto-D-glucose; dTDP-5-dimethyl-L-lyxose; dTDP-3-oxo-2,6-dideoxy-D-glucose; dTDP-2,6-dideoxy-D-kanosamine; dTDP-D-angolosamine; dTDP-4-oxo-2,3,6-trideoxy-D-glucose; dTDP-4-amino-2,3,4,6-tetradeoxy-D-glucose; dTDP-D-forosamine; dTDP-3-methyl-4-oxo-2,6-dideoxy-D-glucose; dTDP-3-amino-3,6-dideoxy-alpha-D-galactopyranose; dTDP-3-dimethylamino-3,6-dideoxy-alpha-D-galactopyranose; dTDP-3-dehydro-6-deoxy-alpha-D-galactopyranose; dTDP-3-acetamido-3,6-dideoxy-alpha-D-galactopyranose; dTDP-alpha-D-fucofuranose; dTDP-3-O-methyl-4-oxo-2,6-dideoxy-L-mannose; dTDP-3-N,N-dimethylamino-2,3,6-trideoxy-4-keto-D-glucose; dTDP-3-N,N-dimethylamino-4-oxo-2,3,6-trideoxy-L-allose; dTDP-4-hydroxyamino-4,6-dideoxy-alpha-D-glucose; dTDP-4-deoxy-4-thio-alpha-D-digitoxose; dTDP-3-O-methyl-beta-L-rhamnose; dTDP-4-oxo-alpha-D-xylose; dTDP-4-oxo-2-deoxy-alpha-D-pentos-2-ene; dTDP-4-oxo-2-deoxy-beta-L-xylose; dTDP-4-amino-2,4-dideoxy-beta-L-xylose; dTDP-4-methylamino-2,4-dideoxy-beta-L-xylose; dTDP-4-ethylamino-3-O-methyl-2,4-dideoxy-L-threo-pentopyranose; dTDP-3-methyl-4-oxo-alpha-D-ribopyranose; dTDP-madurosamine

Modules complete in this genome:
dTDP-L-Rha biosynthesis, Glc-1P => dTDP-L-Rha (M00793)

Related pathways:
Novobiocin biosynthesis; Amino sugar and nucleotide sugar metabolism; Streptomycin biosynthesis
